MapMan bin: Multi-process regulation > calcium-dependent signalling > CBL-CIPK calcium sensor and kinase complex > CBL-dependent protein kinase (CIPK)
Species: Actinidia chinensis
Database: MapMan bin assignment (PLAZA 5.0)
Identifier: 27.7.6.2
Parent bin: Multi-process regulation > calcium-dependent signalling > CBL-CIPK calcium sensor and kinase complex

Genes assigned to this bin (25):
Actinidia21976, Actinidia00991, Actinidia40480, Actinidia23179, Actinidia22296, Actinidia04123, Actinidia18509, Actinidia27509, Actinidia29650, Actinidia13188, Actinidia32560, Actinidia11613, Actinidia16787, Actinidia17326, Actinidia19607, Actinidia06999, Actinidia28093, Actinidia03346, Actinidia40099, Actinidia25483, Actinidia11520, Actinidia16786, Actinidia13447, Actinidia04290, Actinidia20785
